One subsystem of EMBL GEMs Rheinheimera salexigens KH87, a genome-scale metabolic model of Rheinheimera salexigens KH87: 10 reactions and 11 genes.
The model file names no subsystems; reactions are grouped by the subsystem or pathway that their identifiers have in BiGG, VMH, KEGG or MetaCyc, so a group may be only a fragment of its pathway.

1. Alkaline phosphatase  Dihydroneopterin, EC 3.1.3.1
   2-Amino-4-hydroxy-6-(erythro-1,2,3-trihydroxypropyl)dihydropteridine triphosphate + 3 H2O -> Dihydroneopterin + 2 H+ + 3 Phosphate  (cytosol)
   Genes: WP_083256577.1

2. Glycolaldehyde dehydrogenase, EC 1.2.1.21
   Glycolaldehyde + H2O + NAD+ -> Glycolate + 2 H+ + NADH  (cytosol)
   Genes: WP_070048222.1 or WP_083256608.1

3. Aminomethyltransferase, EC 2.1.2.10
   5-Formyltetrahydrofolate + H+ -> H2O + 5,10-Methenyltetrahydrofolate  (cytosol)
   Genes: WP_070048949.1

4. Methenyltetrahydrofolate cyclohydrolase, EC 3.5.4.9
   H2O + 5,10-Methenyltetrahydrofolate <-> 10-Formyltetrahydrofolate + H+  (cytosol)
   Genes: WP_070048836.1

5. Methylenetetrahydrofolate dehydrogenase (NADP), EC 1.5.1.5
   5,10-Methylenetetrahydrofolate + NADP+ <-> 5,10-Methenyltetrahydrofolate + NADPH  (cytosol)
   Genes: WP_070048836.1

6. Tetrahydrofolate aminomethyltransferase, EC 2.1.2.10
   H2O + 5,10-Methenyltetrahydrofolate -> 5-Formyltetrahydrofolate + H+  (cytosol)
   Genes: WP_070048870.1

7. 5-Formyltetrahydrofolate, EC 2.1.2.5
   5-Formyltetrahydrofolate + L-Glutamate + H+ -> 5,6,7,8-Tetrahydrofolate + N-Formyl-L-glutamate  (cytosol)

8. Glycine Cleavage System, EC 2.1.2.10
   Glycine + NAD+ + 5,6,7,8-Tetrahydrofolate -> CO2 + 5,10-Methylenetetrahydrofolate + NADH + Ammonium  (cytosol)
   Genes: WP_070048487.1 and WP_070048951.1 and WP_070048952.1 and WP_070048953.1

9. 5,10-methylenetetrahydrofolate reductase (NADH), EC 1.5.1.20
   2 H+ + 5,10-Methylenetetrahydrofolate + NADH -> 5-Methyltetrahydrofolate + NAD+  (cytosol)
   Genes: WP_070048566.1

10. 5,10-methylenetetrahydrofolate reductase (NADH), EC 1.5.1.20
   H+ + 5,10-Methylenetetrahydrofolate + NADH -> 5-Methyltetrahydrofolate + NAD+  (cytosol)
   Genes: WP_070048566.1

Subsystem: Folate Metabolism